Reactions with no subsystem in Photorhabdus thracensis (part 2 of 2)
Subsystem of KBase model GCF_001010285.1, a genome-scale metabolic model of Photorhabdus thracensis. It holds 215 reactions and 190 genes.

- 4-methyl-3-hydroxy-hexanoyl-ACP → H2O + 4-methyl-trans-hex-2-enoyl-ACP in the cytosol. 4-methyl-3-hydroxy-hexanoyl-ACP hydro-lyase (EC 4.2.1.0), no gene assigned.
- NADH + H+ + 4-methyl-trans-hex-2-enoyl-ACP → NAD + 4-methyl-hexanoyl-ACP in the cytosol. 4-methyl-trans-hex-2-enoyl-ACP:NAD+ oxidoreductase (A-specific) (EC 1.3.1.0), encoded by VY86_RS19540 and VY86_RS18590.
- Malonyl-acyl-carrierprotein- + 4-methyl-hexanoyl-ACP → CO2 + ACP + 6-methyl-3-oxo-octanoyl-ACP in the cytosol. 4-methyl-hexanoyl-ACP:malonyl-[acyl-carrier-protein] C-acyltransferase (decarboxylating) (EC 2.3.1.0), encoded by VY86_RS17155 and VY86_RS17135 and VY86_RS06670 and VY86_RS11250 and VY86_RS11255.
- NADPH + H+ + 6-methyl-3-oxo-octanoyl-ACP ⇌ NADP + 6-methyl-3-hydroxy-octanoyl-ACP in the cytosol. 6-methyl-3-oxo-octanoyl-ACP:NADP+ oxidoreductase (EC 1.1.1.0), encoded by VY86_RS06680 and VY86_RS17145 and VY86_RS15365.
- 6-methyl-3-hydroxy-octanoyl-ACP → H2O + 6-methyl-trans-oct-2-enoyl-ACP in the cytosol. 6-methyl-3-hydroxy-octanoyl-ACP hydro-lyase (EC 4.2.1.0), no gene assigned.
- NADH + H+ + 6-methyl-trans-oct-2-enoyl-ACP → NAD + 6-methyl-octanoyl-ACP in the cytosol. 6-methyl-trans-oct-2-enoyl-ACP:NAD+ oxidoreductase (A-specific) (EC 1.3.1.0), encoded by VY86_RS19540 and VY86_RS18590.
- Malonyl-acyl-carrierprotein- + 6-methyl-octanoyl-ACP → CO2 + ACP + 8-methyl-3-oxo-decanoyl-ACP in the cytosol. 6-methyl-octanoyl-ACP:malonyl-[acyl-carrier-protein] C-acyltransferase (decarboxylating) (EC 2.3.1.0), encoded by VY86_RS17155 and VY86_RS17135 and VY86_RS06670 and VY86_RS11250 and VY86_RS11255.
- NADPH + H+ + 8-methyl-3-oxo-decanoyl-ACP ⇌ NADP + 8-methyl-3-hydroxy-decanoyl-ACP in the cytosol. 8-methyl-3-oxo-decanoyl-ACP:NADP+ oxidoreductase (EC 1.1.1.0), encoded by VY86_RS15365 and VY86_RS17145 and VY86_RS06680.
- 8-methyl-3-hydroxy-decanoyl-ACP → H2O + 8-methyl-trans-dec-2-enoyl-ACP in the cytosol. 8-methyl-3-hydroxy-decanoyl-ACP hydro-lyase (EC 4.2.1.0), no gene assigned.
- NADH + H+ + 8-methyl-trans-dec-2-enoyl-ACP → NAD + 8-methyl-decanoyl-ACP in the cytosol. 8-methyl-trans-dec-2-enoyl-ACP:NAD+ oxidoreductase (A-specific) (EC 1.3.1.0), encoded by VY86_RS19540 and VY86_RS18590.
- Malonyl-acyl-carrierprotein- + 8-methyl-decanoyl-ACP → CO2 + ACP + 10-methyl-3-oxo-dodecanoyl-ACP in the cytosol. 8-methyl-decanoyl-ACP:malonyl-[acyl-carrier-protein] C-acyltransferase (decarboxylating) (EC 2.3.1.0), encoded by VY86_RS17155 and VY86_RS17135 and VY86_RS06670 and VY86_RS11250 and VY86_RS11255.
- NADPH + H+ + 10-methyl-3-oxo-dodecanoyl-ACP ⇌ NADP + 10-methyl-3-hydroxy-dodecanoyl-ACP in the cytosol. 10-methyl-3-oxo-dodecanoyl-ACP:NADP+ oxidoreductase (EC 1.1.1.0), encoded by VY86_RS06680 and VY86_RS17145 and VY86_RS15365.
- 10-methyl-3-hydroxy-dodecanoyl-ACP → H2O + 10-methyl-trans-dodec-2-enoyl-ACP in the cytosol. 10-methyl-3-hydroxy-dodecanoyl-ACP hydro-lyase (EC 4.2.1.0), no gene assigned.
- NADH + H+ + 10-methyl-trans-dodec-2-enoyl-ACP → NAD + 10-methyl-dodecanoyl-ACP in the cytosol. 10-methyl-trans-dodec-2-enoyl-ACP:NAD+ oxidoreductase (A-specific) (EC 1.3.1.0), encoded by VY86_RS19540 and VY86_RS18590.
- Malonyl-acyl-carrierprotein- + 10-methyl-dodecanoyl-ACP → CO2 + ACP + 12-methyl-3-oxo-tetra-decanoyl-ACP in the cytosol. 10-methyl-dodecanoyl-ACP:malonyl-[acyl-carrier-protein] C-acyltransferase (decarboxylating) (EC 2.3.1.0), encoded by VY86_RS17155 and VY86_RS17135 and VY86_RS06670 and VY86_RS11250 and VY86_RS11255.
- NADPH + H+ + 12-methyl-3-oxo-tetra-decanoyl-ACP ⇌ NADP + 12-methyl-3-hydroxy-tetra-decanoyl-ACP in the cytosol. 12-methyl-3-oxo-tetra-decanoyl-ACP:NADP+ oxidoreductase (EC 1.1.1.0), encoded by VY86_RS06680 and VY86_RS17145 and VY86_RS15365.
- 12-methyl-3-hydroxy-tetra-decanoyl-ACP → H2O + 12-methyl-trans-tetra-dec-2-enoyl-ACP in the cytosol. 12-methyl-3-hydroxy-tetra-decanoyl-ACP hydro-lyase (EC 4.2.1.0), no gene assigned.
- NADH + H+ + 12-methyl-trans-tetra-dec-2-enoyl-ACP → NAD + 12-methyl-tetra-decanoyl-ACP in the cytosol. 12-methyl-trans-tetra-dec-2-enoyl-ACP:NAD+ oxidoreductase (A-specific) (EC 1.3.1.0), encoded by VY86_RS19540 and VY86_RS18590.
- Malonyl-acyl-carrierprotein- + 12-methyl-tetra-decanoyl-ACP → CO2 + ACP + 14-methyl-3-oxo-hexa-decanoyl-ACP in the cytosol. 12-methyl-tetra-decanoyl-ACP:malonyl-[acyl-carrier-protein] C-acyltransferase (decarboxylating) (EC 2.3.1.0), encoded by VY86_RS17155 and VY86_RS17135 and VY86_RS06670 and VY86_RS11250 and VY86_RS11255.
- NADPH + H+ + 14-methyl-3-oxo-hexa-decanoyl-ACP ⇌ NADP + 14-methyl-3-hydroxy-hexa-decanoyl-ACP in the cytosol. 14-methyl-3-oxo-hexa-decanoyl-ACP:NADP+ oxidoreductase (EC 1.1.1.0), encoded by VY86_RS06680 and VY86_RS17145 and VY86_RS15365.
- 14-methyl-3-hydroxy-hexa-decanoyl-ACP → H2O + 14-methyl-trans-hexa-dec-2-enoyl-ACP in the cytosol. 14-methyl-3-hydroxy-hexa-decanoyl-ACP hydro-lyase (EC 4.2.1.0), no gene assigned.
- NADH + H+ + 14-methyl-trans-hexa-dec-2-enoyl-ACP → NAD + 14-methyl-hexa-decanoyl-ACP in the cytosol. 14-methyl-trans-hexa-dec-2-enoyl-ACP:NAD+ oxidoreductase (A-specific) (EC 1.3.1.0), encoded by VY86_RS19540 and VY86_RS18590.
- 24 UDP-N-acetylglucosamine + Anteisoheptadecanoyllipoteichoic acid (n=24), linked, unsubstituted ⇌ 24 UDP + Anteisoheptadecanoyllipoteichoic acid (n=24), linked, N-acetyl-D-glucosamine in the cytosol. anteisoheptadecanoyl-lipoteichoic acid synthesis (n=24), linked, N-acetylglucosamine substituted (EC 2.7.8.-), encoded by VY86_RS06600.
- Citrate ⇌ Isocitrate in the cytosol. citrate hydroxymutase (EC 4.2.1.3), encoded by VY86_RS19140 and VY86_RS14580.
- H2O + Cyanate → Carbamate in the cytosol. carbamate hydro-lyase (EC 4.2.1.104), encoded by VY86_RS08485.
- → DNA replication in the cytosol. DNA replication, encoded by VY86_RS05520 and VY86_RS00630 and VY86_RS13700 and VY86_RS06455 and VY86_RS01295 and VY86_RS19125 and VY86_RS09815 and VY86_RS13705 and VY86_RS16430 and VY86_RS17175 and VY86_RS08000 and VY86_RS04355 and VY86_RS07995 and VY86_RS09975 and VY86_RS09395 and VY86_RS13515 and VY86_RS02910 and VY86_RS10020 and VY86_RS08010 and VY86_RS07150.
- Isopentenyldiphosphate + all-trans-Heptaprenyl diphosphate → PPi + H+ + Farnesylfarnesylgeraniol in the cytosol. rxn12008 (EC 2.5.1.-), encoded by VY86_RS10275.
- H2O + gly-asp-L ⇌ Glycine + L-Aspartate in the cytosol. aminopeptidase (EC 3.4.13.18), encoded by VY86_RS04435 or VY86_RS10630 or VY86_RS22165 or VY86_RS01660 or VY86_RS00800.
- H2O + Gly-Phe ⇌ Glycine + L-Phenylalanine in the cytosol. Gly-Phe aminopeptidase (EC 3.4.11.2), encoded by VY86_RS04435 or VY86_RS10630 or VY86_RS22165 or VY86_RS01660 or VY86_RS00800.
- H2O + L-alanylglycine ⇌ Glycine + L-Alanine in the cytosol. aminopeptidase (EC 3.4.13.18), encoded by VY86_RS04435 or VY86_RS10630 or VY86_RS22165 or VY86_RS01660 or VY86_RS00800.
- H2O + Gly-Tyr ⇌ Glycine + L-Tyrosine in the cytosol. Gly-Try aminopeptidase (EC 3.4.11.2), encoded by VY86_RS04435 or VY86_RS10630 or VY86_RS22165 or VY86_RS01660 or VY86_RS00800.
- H2O + Gly-Gln ⇌ Glycine + L-Glutamine in the cytosol. aminopeptidase (EC 3.4.13.18), encoded by VY86_RS04435 or VY86_RS10630 or VY86_RS22165 or VY86_RS01660 or VY86_RS00800.
- H2O + Gly-Cys ⇌ Glycine + L-Cysteine in the cytosol. Gly-Cys aminopeptidase (EC 3.4.11.2), encoded by VY86_RS04435 or VY86_RS10630 or VY86_RS22165 or VY86_RS01660 or VY86_RS00800.
- H2O + gly-glu-L ⇌ L-Glutamate + Glycine in the cytosol. methionyl aminopeptidase, encoded by VY86_RS04435 or VY86_RS10630 or VY86_RS22165 or VY86_RS01660 or VY86_RS00800.
- ATP + L-Glutamate + 10-Formyltetrahydrofolate → ADP + Phosphate + H+ + 10-Formyl-THF-L-glutamate in the cytosol. 10-Formyltetrahydrofolate:L-glutamate ligase (ADP-forming) (EC 6.3.2.12, 6.3.2.17), encoded by VY86_RS00385.
- H2O + ala-L-glu-L ⇌ L-Glutamate + L-Alanine in the cytosol. methionyl aminopeptidase, encoded by VY86_RS04435 or VY86_RS10630 or VY86_RS22165 or VY86_RS01660 or VY86_RS00800.
- 2-Oxoglutarate + 4-Hydroxy-L-glutamate ⇌ L-Glutamate + 4-Hydroxy-2-oxoglutarate in the cytosol. 4-Hydroxy-L-glutamate:2-oxoglutarate aminotransferase (EC 2.6.1.23), encoded by VY86_RS22190 and VY86_RS11450.
- L-Glutamate + H+ + L-3-Cyanoalanine → H2O + CO2 + gamma-Glutamyl-3-aminopropiononitrile in the cytosol. gamma-glutamyltranspeptidase family protein (EC 2.3.2.2), encoded by VY86_RS02510.
- H2O + ala-L-Thr-L ⇌ L-Alanine + L-Threonine in the cytosol. methionyl aminopeptidase, encoded by VY86_RS04435 or VY86_RS10630 or VY86_RS22165 or VY86_RS01660 or VY86_RS00800.
- H2O + Ala-Gln ⇌ L-Alanine + L-Glutamine in the cytosol. aminopeptidase (EC 3.4.13.18), encoded by VY86_RS04435 or VY86_RS10630 or VY86_RS22165 or VY86_RS01660 or VY86_RS00800.
- H2O + ala-L-asp-L ⇌ L-Alanine + L-Aspartate in the cytosol. aminopeptidase (EC 3.4.13.18), encoded by VY86_RS04435 or VY86_RS10630 or VY86_RS22165 or VY86_RS01660 or VY86_RS00800.
- H2O + Ala-His ⇌ L-Alanine + L-Histidine in the cytosol. aminopeptidase (EC 3.4.13.18), encoded by VY86_RS04435 or VY86_RS10630 or VY86_RS22165 or VY86_RS01660 or VY86_RS00800.
- H2O + H+ + met-L-ala-L ⇌ L-Alanine + L-Methionine in the cytosol. methionyl aminopeptidase, encoded by VY86_RS04435 or VY86_RS10630 or VY86_RS22165 or VY86_RS01660 or VY86_RS00800.
- H2O + Gly-Met ⇌ Glycine + L-Methionine in the cytosol. aminopeptidase (EC 3.4.13.18), encoded by VY86_RS04435 or VY86_RS10630 or VY86_RS22165 or VY86_RS01660 or VY86_RS00800.
- H2O + Gly-Leu ⇌ Glycine + L-Leucine in the cytosol. Gly-Leu aminopeptidase (EC 3.4.11.2), encoded by VY86_RS04435 or VY86_RS10630 or VY86_RS22165 or VY86_RS01660 or VY86_RS00800.
- H2O + gly-asn-L ⇌ Glycine + L-Asparagine in the cytosol. methionyl aminopeptidase, encoded by VY86_RS04435 or VY86_RS10630 or VY86_RS22165 or VY86_RS01660 or VY86_RS00800.
- S-Adenosyl-homocysteine + H+ + 5-Methyltetrahydropteroyltri-L-glutamate ⇌ S-Adenosyl-L-methionine + Tetrahydropteroyltri-L-glutamate in the cytosol. Methyltransferase (EC 2.1.1.-), encoded by VY86_RS10885.
- NAD + TTP ⇌ NADP + H+ + dTDP in the cytosol. NAD kinase (dTTP) (EC 2.7.1.23), encoded by VY86_RS01905.
- 24 UDP-N-acetylglucosamine + Palmitoyllipoteichoic acid (n=24), linked, unsubstituted ⇌ 24 UDP + Palmitoyllipoteichoic acid (n=24), linked, N-acetyl-D-glucosamine in the cytosol. palmitoyl-lipoteichoic acid synthesis (n=24), linked, N-acetylglucosamine substituted (EC 2.7.8.-), encoded by VY86_RS06600.
- H2O + gly-pro-L → Glycine + L-Proline in the cytosol. methionyl aminopeptidase, encoded by VY86_RS04435 or VY86_RS10630 or VY86_RS22165 or VY86_RS01660 or VY86_RS00800.
- O2 + 2 2-Methylbutyryl-CoA ⇌ 2 H2O + 2 Tiglyl-CoA in the cytosol. (S)-2-methylbutanoyl-CoA:oxygen 2,3-oxidoreductase (EC 1.3.99.2), encoded by VY86_RS11950.
- ATP + CoA + fa4 → PPi + AMP + fa4coa in the cytosol. FACOAL150(anteiso) (EC 6.2.1.3), encoded by VY86_RS14830 and VY86_RS10480 and VY86_RS04130 and VY86_RS20285 and VY86_RS04135 and VY86_RS08980.
- 24 UDP-N-acetylglucosamine + Anteisopentadecanoyllipoteichoic acid (n=24), linked, unsubstituted ⇌ 24 UDP + Anteisopentadecanoyllipoteichoic acid (n=24), linked, N-acetyl-D-glucosamine in the cytosol. anteisopentadecanoyl-lipoteichoic acid synthesis (n=24), linked, N-acetylglucosamine substituted (EC 2.7.8.-), encoded by VY86_RS06600.
- ATP + H2CO3 + AIR → ADP + Phosphate + H+ + 5'-Phosphoribosyl-4-carboxy-5-aminoimidazole in the cytosol. NCAIR synthetase and NCAIR mutase, encoded by VY86_RS03110 and VY86_RS03105.
- NADH + H+ + 14-methyl-trans-pentadec-2-enoyl-ACP → NAD + 14-methyl-pentadecanoyl-ACP in the cytosol. 14-methyl-trans-pentadec-2-enoyl-ACP:NAD+ oxidoreductase (A-specific) (EC 1.3.1.0), encoded by VY86_RS19540 and VY86_RS18590.
- H2O + AIR ⇌ 0.5 O2 + Phosphate + H+ + Glycolaldehyde + Toxopyrimidine in the cytosol. 4-amino-5-hydroxymethyl-2-methylpyrimidine synthetase, encoded by VY86_RS05705.
- Acetyl-CoA + Carboxybiotin-carboxyl-carrier protein → Malonyl-CoA + Holo-[carboxylase] in the cytosol. Acetyl-CoA:carbon-dioxide ligase (ADP-forming) (EC 6.4.1.2), encoded by VY86_RS08305 and VY86_RS00390 and VY86_RS04350.
- NADH + H+ + 10-methyl-trans-undec-2-enoyl-ACP → NAD + 10-methyl-undecanoyl-ACP in the cytosol. 10-methyl-trans-undec-2-enoyl-ACP:NAD+ oxidoreductase (A-specific) (EC 1.3.1.0), encoded by VY86_RS19540 and VY86_RS18590.
- Malonyl-acyl-carrierprotein- + 10-methyl-undecanoyl-ACP → CO2 + ACP + 12-methyl-3-oxo-tridecanoyl-ACP in the cytosol. 10-methyl-undecanoyl-ACP:malonyl-[acyl-carrier-protein] C-acyltransferase (decarboxylating) (EC 2.3.1.0), encoded by VY86_RS17155 and VY86_RS17135 and VY86_RS06670 and VY86_RS11250 and VY86_RS11255.
- NADPH + H+ + 12-methyl-3-oxo-tridecanoyl-ACP ⇌ NADP + 12-methyl-3-hydroxy-tridecanoyl-ACP in the cytosol. 12-methyl-3-oxo-tridecanoyl-ACP:NADP+ oxidoreductase (EC 1.1.1.0), encoded by VY86_RS15365 and VY86_RS17145 and VY86_RS06680.
- NADH + H+ + 6-methyl-trans-hept-2-enoyl-ACP → NAD + 6-methyl-heptanoyl-ACP in the cytosol. 6-methyl-trans-hept-2-enoyl-ACP:NAD+ oxidoreductase (A-specific) (EC 1.3.1.0), encoded by VY86_RS19540 and VY86_RS18590.
- Malonyl-acyl-carrierprotein- + 6-methyl-heptanoyl-ACP → CO2 + ACP + 8-methyl-3-oxo-nonanoyl-ACP in the cytosol. 6-methyl-heptanoyl-ACP:malonyl-[acyl-carrier-protein] C-acyltransferase (decarboxylating) (EC 2.3.1.0), encoded by VY86_RS17155 and VY86_RS17135 and VY86_RS06670 and VY86_RS11250 and VY86_RS11255.
- NADPH + H+ + 8-methyl-3-oxo-nonanoyl-ACP ⇌ NADP + 8-methyl-3-hydroxy-nonanoyl-ACP in the cytosol. 8-methyl-3-oxo-nonanoyl-ACP:NADP+ oxidoreductase (EC 1.1.1.0), encoded by VY86_RS06680 and VY86_RS17145 and VY86_RS15365.
- H+ + dATP + GMP ⇌ GDP + dADP in the cytosol. guanylate kinase (GMP:dATP), encoded by VY86_RS09340.
- → RNA transcription in the cytosol. RNA transcription, encoded by VY86_RS05910 and VY86_RS13545 and VY86_RS07985 and VY86_RS10350 and VY86_RS13510 and VY86_RS01545 and VY86_RS05915 and VY86_RS02045 and VY86_RS06830 and VY86_RS00475.
- H2O + Ala-Leu → L-Alanine + L-Leucine in the cytosol. aminopeptidase (EC 3.4.13.18), encoded by VY86_RS04435 or VY86_RS10630 or VY86_RS22165 or VY86_RS01660 or VY86_RS00800.
- ATP + CoA + fa12 → PPi + AMP + fa12coa in the cytosol. FACOAL170(anteiso) (EC 6.2.1.3), encoded by VY86_RS14830 and VY86_RS10480 and VY86_RS04130 and VY86_RS20285 and VY86_RS04135 and VY86_RS08980.
- O2 + 2-Octaprenyl-6-methoxyphenol → H2O + 2-Octaprenyl-6-methoxy-1,4-benzoquinone in the cytosol. 2-octaprenyl-6-methoxyphenol hydroxylase, encoded by VY86_RS14510.
- → Protein biosynthesis in the cytosol. Protein biosynthesis, encoded by VY86_RS13335 and VY86_RS23125 and VY86_RS06235 and VY86_RS06915 and VY86_RS05930 and VY86_RS06825 and VY86_RS00600 and VY86_RS07840 and VY86_RS05925 and VY86_RS06955 and VY86_RS04345 and VY86_RS06860 and VY86_RS18175 and VY86_RS10285 and VY86_RS20430 and VY86_RS05920 and VY86_RS18180 and VY86_RS06845 and VY86_RS01540 and VY86_RS10370 and VY86_RS18170 and VY86_RS05965 and VY86_RS06935 and VY86_RS14175 and VY86_RS06905 and VY86_RS04925 and VY86_RS06885 and VY86_RS00735 and VY86_RS18155 and VY86_RS17125 and VY86_RS10280 and VY86_RS01555 and VY86_RS15685 and VY86_RS09425 and VY86_RS13340 and VY86_RS06880 and VY86_RS22175 and VY86_RS15420 and VY86_RS08060 and VY86_RS01285 and VY86_RS07145 and VY86_RS06225 and VY86_RS05960 and VY86_RS07845 and VY86_RS08320 and VY86_RS20520 and VY86_RS01610 and VY86_RS06925 and VY86_RS06870 and VY86_RS06950 and VY86_RS06930 and VY86_RS03125 and VY86_RS06910 and VY86_RS06800 and VY86_RS06220 and VY86_RS06890 and VY86_RS09430 and VY86_RS06865 and VY86_RS06835 and VY86_RS06875 and VY86_RS06895 and VY86_RS10620 and VY86_RS06945 and VY86_RS04430 and VY86_RS04935 and VY86_RS06920 and VY86_RS06855 and VY86_RS08065 and VY86_RS18570 and VY86_RS06940 and VY86_RS04685 and VY86_RS06840 and VY86_RS13520 and VY86_RS18165 and VY86_RS07990 and VY86_RS06900.
- Acetyl-CoA + dTDP-4-amino-4,6-dideoxy-D-glucose → CoA + H+ + dTDP-4-acetamido-4,6-dideoxy-D-galactose in the cytosol. dTDP-4-amino-4,6-dideoxy-D-glucose acetyltransferase, encoded by VY86_RS06570.
- H2O + Adenosine 3-5-bisphosphate → Phosphate + AMP in the cytosol. Adenosine 3',5'-bisphosphate 3'-phosphohydrolase (EC 3.1.3.7), encoded by VY86_RS06175.
- ALCTT ⇌ 2-Oxo-3-hydroxyisovalerate in the cytosol. 2-Acetolactate methylmutase (EC 5.4.99.3), encoded by VY86_RS06630.
- hexadecanoyl-acp + Malonyl-acyl-carrierprotein- → CO2 + ACP + 3-Oxooctodecanoyl-ACP in the cytosol. 3-Oxooctodecanoyl-ACP:malonyl-[acyl-carrier-protein] C-acyltransferase (decarboxylating) (EC 2.3.1.0), encoded by VY86_RS17155 and VY86_RS17135 and VY86_RS06670 and VY86_RS11250 and VY86_RS11255.
- NADPH + H+ + 3-Oxooctodecanoyl-ACP ⇌ NADP + 3-Hydroxyoctodecanoyl-ACP in the cytosol. 3-Hydroxyoctodecanoyl-ACP:NADP+ oxidoreductase (EC 1.1.1.0), encoded by VY86_RS17145 and VY86_RS15365 and VY86_RS06680.
- 24 UDP-N-acetylglucosamine + Isopentadecanoyllipoteichoic acid (n=24), linked, unsubstituted ⇌ 24 UDP + Isopentadecanoyllipoteichoic acid (n=24), linked, N-acetyl-D-glucosamine in the cytosol. isopentadecanoyl-lipoteichoic acid synthesis (n=24), linked, N-acetylglucosamine substituted (EC 2.7.8.-), encoded by VY86_RS06600.
- H2O + 5-Hydroxyisourate → CO2 + H+ + (R)-Allantoin in the cytosol. rxn04132, no gene assigned.
- D-mannose-6-phosphate ⇌ D-fructose-6-phosphate in the cytosol. D-mannose-6-phosphate aldose-ketose-isomerase (EC 5.3.1.8), encoded by VY86_RS19440.
- D-glucose-6-phosphate ⇌ D-fructose-6-phosphate in the cytosol. D-glucose-6-phosphate aldose-ketose-isomerase (EC 5.3.1.9), encoded by VY86_RS05565.
- ATP + DKH ⇌ ADP + H+ + DKHP in the cytosol. ATP:5-dehydro-2-deoxy-D-gluconate 6-phosphotransferase, encoded by VY86_RS21975 and VY86_RS21965.
- 24 UDP-N-acetylglucosamine + Isoheptadecanoyllipoteichoic acid (n=24), linked, unsubstituted ⇌ 24 UDP + Isoheptadecanoyllipoteichoic acid (n=24), linked, N-acetyl-D-glucosamine in the cytosol. isoheptadecanoyl-lipoteichoic acid synthesis (n=24), linked, N-acetylglucosamine substituted (EC 2.7.8.-), encoded by VY86_RS06600.
- ATP + CoA + fa1 → PPi + AMP + fa1coa in the cytosol. FACOAL140(ISO) (EC 6.2.1.3), encoded by VY86_RS14830 and VY86_RS10480 and VY86_RS04130 and VY86_RS20285 and VY86_RS04135 and VY86_RS08980.
- NADH + H+ + 4-methyl-trans-pent-2-enoyl-ACP → NAD + 4-methyl-pentanoyl-ACP in the cytosol. 4-methyl-trans-pent-2-enoyl-ACP:NAD+ oxidoreductase (A-specific) (EC 1.3.1.0), encoded by VY86_RS19540 and VY86_RS18590.
- Malonyl-acyl-carrierprotein- + 4-methyl-pentanoyl-ACP → CO2 + ACP + 6-methyl-3-oxo-heptanoyl-ACP in the cytosol. 4-methyl-pentanoyl-ACP:malonyl-[acyl-carrier-protein] C-acyltransferase (decarboxylating) (EC 2.3.1.0), encoded by VY86_RS17155 and VY86_RS17135 and VY86_RS06670 and VY86_RS11250 and VY86_RS11255.
- NADPH + H+ + 6-methyl-3-oxo-heptanoyl-ACP ⇌ NADP + 6-methyl-3-hydroxy-heptanoyl-ACP in the cytosol. 6-methyl-3-oxo-heptanoyl-ACP:NADP+ oxidoreductase (EC 1.1.1.0), encoded by VY86_RS06680 and VY86_RS17145 and VY86_RS15365.
- NADH + H+ + 12-methyl-trans-tridec-2-enoyl-ACP → NAD + 12-methyl-tridecanoyl-ACP in the cytosol. 12-methyl-trans-tridec-2-enoyl-ACP:NAD+ oxidoreductase (A-specific) (EC 1.3.1.0), encoded by VY86_RS19540 and VY86_RS18590.
- Malonyl-acyl-carrierprotein- + 12-methyl-tridecanoyl-ACP → CO2 + ACP + 14-methyl-3-oxo-pentadecanoyl-ACP in the cytosol. 12-methyl-tridecanoyl-ACP:malonyl-[acyl-carrier-protein] C-acyltransferase (decarboxylating) (EC 2.3.1.0), encoded by VY86_RS17155 and VY86_RS17135 and VY86_RS06670 and VY86_RS11250 and VY86_RS11255.
- NADPH + H+ + 14-methyl-3-oxo-pentadecanoyl-ACP ⇌ NADP + 14-methyl-3-hydroxy-pentadecanoyl-ACP in the cytosol. 14-methyl-3-oxo-pentadecanoyl-ACP:NADP+ oxidoreductase (EC 1.1.1.0), encoded by VY86_RS06680 and VY86_RS17145 and VY86_RS15365.
- H2O + Glycerone-phosphate → Phosphate + Glycerone in the cytosol. Glycerone phosphate phosphohydrolase (alkaline optimum) (EC 3.1.3.1, 3.1.3.2), encoded by VY86_RS05155.
- H+ + Glycerol-3-phosphate + Palmitoyl-CoA → CoA + 1-hexadecanoyl-sn-glycerol 3-phosphate in the cytosol. glycerol-3-phosphate: acyl-coa acyltransferase (16:0) (EC 2.3.1.15), encoded by VY86_RS05580 or (VY86_RS17130 and VY86_RS13530).
- Palmitoyl-CoA + 1-hexadecanoyl-sn-glycerol 3-phosphate → CoA + 1,2-dihexadecanoyl-sn-glycerol 3-phosphate in the cytosol. palmitoyl-1-acylglycerol-3-phosphate O-acyltransferase (EC 2.3.1.51), encoded by VY86_RS07235 and VY86_RS13710.
- ATP + CoA + fa11 → PPi + AMP + fa11coa in the cytosol. FACOAL170(ISO) (EC 6.2.1.3), encoded by VY86_RS14830 and VY86_RS10480 and VY86_RS04130 and VY86_RS20285 and VY86_RS04135 and VY86_RS08980.
- 24 UDP-N-acetylglucosamine + Stearoyllipoteichoic acid (n=24), linked, unsubstituted ⇌ 24 UDP + Stearoyllipoteichoic acid (n=24), linked, N-acetyl-D-glucosamine in the cytosol. stearoyl-lipoteichoic acid synthesis (n=24), linked, N-acetylglucosamine substituted (EC 2.7.8.-), encoded by VY86_RS06600.
- ATP + CoA + fa3 → PPi + AMP + fa3coa in the cytosol. FACOAL150(ISO) (EC 6.2.1.3), encoded by VY86_RS14830 and VY86_RS10480 and VY86_RS04130 and VY86_RS20285 and VY86_RS04135 and VY86_RS08980.
- NAD + Dihydrolipoamide ⇌ NADH + H+ + Lipoamide in the cytosol. Dihydrolipoamide:NAD+ oxidoreductase (EC 1.8.1.4), encoded by VY86_RS15060 or VY86_RS15060.
- 24 UDP-N-acetylglucosamine + Isohexadecanoyllipoteichoic acid (n=24), linked, unsubstituted ⇌ 24 UDP + Isohexadecanoyllipoteichoic acid (n=24), linked, N-acetyl-D-glucosamine in the cytosol. isohexadecanoyl-lipoteichoic acid synthesis (n=24), linked, N-acetylglucosamine substituted (EC 2.7.8.-), encoded by VY86_RS06600.
- H2O + cellobiose 6-phoshate → D-Glucose + D-glucose-6-phosphate in the cytosol. 6-phospho-beta-D-glucosyl-(1->4)-D-glucose 6-phosphoglucohydrolase (EC 3.2.1.86), encoded by VY86_RS04965 and VY86_RS17505.
- NADH + H+ + 8-methyl-trans-non-2-enoyl-ACP → NAD + 8-methyl-nonanoyl-ACP in the cytosol. 8-methyl-trans-non-2-enoyl-ACP:NAD+ oxidoreductase (A-specific) (EC 1.3.1.0), encoded by VY86_RS19540 and VY86_RS18590.
- Malonyl-acyl-carrierprotein- + 8-methyl-nonanoyl-ACP → CO2 + ACP + 10-methyl-3-oxo-undecanoyl-ACP in the cytosol. 8-methyl-nonanoyl-ACP:malonyl-[acyl-carrier-protein] C-acyltransferase (decarboxylating) (EC 2.3.1.0), encoded by VY86_RS17155 and VY86_RS17135 and VY86_RS06670 and VY86_RS11250 and VY86_RS11255.
- NADPH + H+ + 10-methyl-3-oxo-undecanoyl-ACP ⇌ NADP + 10-methyl-3-hydroxy-undecanoyl-ACP in the cytosol. 10-methyl-3-oxo-undecanoyl-ACP:NADP+ oxidoreductase (EC 1.1.1.0), encoded by VY86_RS06680 and VY86_RS17145 and VY86_RS15365.
- Phosphate + Glycogen ⇌ Glucose-1-phosphate + glycogen(n-1) in the cytosol. 1,4-alpha-glucan-branching enzyme, encoded by VY86_RS05775.
- H2O + 5-Hydroxyisourate → CO2 + H+ + Allantoin in the cytosol. rxn04133, no gene assigned.
- H2O + NG,NG-Dimethyl-L-arginine → Citrulline + (CH3)2NH in the cytosol. Nomega,Nomega'-dimethyl-L-arginine dimethylamidohydrolase (EC 3.5.3.18), encoded by VY86_RS06205.
- 24 UDP-N-acetylglucosamine + Myristoyllipoteichoic acid (n=24), linked, unsubstituted ⇌ 24 UDP + Myristoyllipoteichoic acid (n=24), linked, N-acetyl-D-glucosamine in the cytosol. myristoyl-lipoteichoic acid synthesis (n=24), linked, N-acetylglucosamine substituted (EC 2.7.8.-), encoded by VY86_RS06600.
- NADP + Protein dithiol ⇌ NADPH + H+ + Protein disulfide in the cytosol. protein-dithiol:NADP+ oxidoreductase (EC 1.8.1.8), encoded by VY86_RS12795.
- H2O + Cystathionine → NH3 + Pyruvate + Homocysteine in the cytosol. Cystathionine L-homocysteine-lyase (deaminating) (EC 4.4.1.8), encoded by VY86_RS13745.
- TPP + ALCTT ⇌ Pyruvate + 2-Hydroxyethyl-ThPP in the cytosol. 2-Acetolactate pyruvate-lyase (carboxylating) (EC 2.2.1.6), encoded by VY86_RS14875 and VY86_RS06710 and VY86_RS14870 and VY86_RS06715.
- 2-Oxobutyrate + 2-Hydroxyethyl-ThPP ⇌ TPP + 2-Aceto-2-hydroxybutanoate in the cytosol. (S)-2-Aceto-2-hydroxybutanoate pyruvate-lyase (carboxylating) (EC 2.2.1.6), encoded by VY86_RS06710 and VY86_RS14875 and VY86_RS06715 and VY86_RS14870.
- NADH + H+ + trans-Octodec-2-enoyl-ACP → NAD + Octodecanoyl-ACP in the cytosol. trans-Octodec-2-enoyl-ACP:NAD+ oxidoreductase (A-specific) (EC 1.3.1.0), encoded by VY86_RS19540 and VY86_RS18590.
- O2 + 2 Isobutyryl-CoA → 2 H2O + 2 Methacrylyl-CoA in the cytosol. 2-Methylpropanoyl-CoA:oxygen 2,3-oxidoreductase (EC 1.3.99.2), encoded by VY86_RS11950.
- 24 UDP-N-acetylglucosamine + Isotetradecanoyllipoteichoic acid (n=24), linked, unsubstituted ⇌ 24 UDP + Isotetradecanoyllipoteichoic acid (n=24), linked, N-acetyl-D-glucosamine in the cytosol. isotetradecanoyl-lipoteichoic acid synthesis (n=24), linked, N-acetylglucosamine substituted (EC 2.7.8.-), encoded by VY86_RS06600.
- H+ + 5-Methylthioadenosine + L-Homoserine → H2O + S-Adenosyl-L-methionine in the cytosol. S-Adenosyl-L-methionine hydrolase (EC 3.3.1.2), no gene assigned.
- H2O + trdox + Peptide-L-methionine ⇌ trdrd + Peptide-L-methionine (R)-S-oxide in the cytosol. peptide-methionine:thioredoxin-disulfide S-oxidoreductase (EC 1.8.4.12), encoded by VY86_RS18750.
- H2O2 + trdrd → 2 H2O + trdox in the cytosol. hydrogen peroxide reductase (thioredoxin) (EC 1.11.1.-), encoded by VY86_RS06610.